A KEGG organism pathway
Organism: Streptomyces alboniger (Prokaryotes > Bacteria > Actinomycetota > Streptomyces)
Genes are placed on KEGG's reference pathway by orthology. The organism may not use every step.

Reactions
  di-trans,poly-cis-Undecaprenyl diphosphate => di-trans,poly-cis-Undecaprenyl phosphate. di-trans,poly-cis-Undecaprenyl diphosphate + H2O <=> di-trans,poly-cis-Undecaprenyl phosphate + Orthophosphate (R05627, EC 3.6.1.27). Catalysed by undecaprenyl-diphosphatase: CP975_04725; undecaprenyl-diphosphatase: CP975_16545.
  UDP-N-acetyl-D-glucosamine + di-trans,poly-cis-Undecaprenyl phosphate => N-Acetyl-alpha-D-glucosaminyl-diphospho-ditrans,octacis-undecaprenol. UDP-N-acetyl-D-glucosamine + di-trans,poly-cis-Undecaprenyl phosphate <=> N-Acetyl-alpha-D-glucosaminyl-diphospho-ditrans,octacis-undecaprenol + UMP (R12859, EC 2.7.8.33). Catalysed by UDP-GlcNAc:undecaprenyl-phosphate/decaprenyl-phosphate GlcNAc-1-phosphate transferase: CP975_24495.
  CDP-glycerol + 4-O-[(2R)-1-Glycerophospho]-N-acetyl-beta-D-mannosaminyl-(1->4)-N-acetyl-alpha-D-glucosaminyl-diphospho-ditrans,octacis-undecaprenol => PolyGroP-WTA. n CDP-glycerol + 4-O-[(2R)-1-Glycerophospho]-N-acetyl-beta-D-mannosaminyl-(1->4)-N-acetyl-alpha-D-glucosaminyl-diphospho-ditrans,octacis-undecaprenol <=> n CMP + PolyGroP-WTA (R12861, EC 2.7.8.12). Catalysed by CDP-glycerol glycerophosphotransferase: CP975_13505, CP975_13510, CP975_13545, CP975_13550.

The pathway described above: Teichoic acid biosynthesis - Streptomyces alboniger
KEGG pathway salw00552
Class: Metabolism > Glycan biosynthesis and metabolism

Teichoic acids (TAs) are a class of cell surface glycopolymers found in the cell wall of Gram-positive bacteria. They are anionic polymers consisting of glycerol phosphate (GroP) or ribitol phosphate (RboP) repeat units linked by phosphodiester bonds. There are two types of teichoic acids: wall teichoic acid (WTA), which is attached to peptidoglycan by a disaccharide linkage unit, and lipoteichoic acid (LTA), which is attached to the plasma membrane by the Glc-DAG anchor. The repat units of both WTA and LTA may further be modified by glycosyl residues and/or D-alanine esters, generating structural variations.
